Pathway: Amino sugar and nucleotide sugar metabolism - Demequina sediminis
KEGG pathway dss00520
Organism: Demequina sediminis (Prokaryotes > Bacteria > Actinomycetota > Demequina)
The steps and any description are KEGG's general ones. This genome's genes are matched to them by orthology.
Only part of this genome's gene assignments is listed here.
Class: Metabolism > Glycan biosynthesis and metabolism

UDP-MurNAc biosynthesis, Fru-6P => UDP-MurNAc (module M00995, complete in this genome)
1) D-Fructose 6-phosphate => D-Glucosamine 6-phosphate. L-Glutamine + D-Fructose 6-phosphate <=> L-Glutamate + D-Glucosamine 6-phosphate (R00768, EC 2.6.1.16). Catalysed by glutamine---fructose-6-phosphate transaminase (isomerizing): glmS (GCM25873_26630).
2) D-Glucosamine 6-phosphate <=> alpha-D-Glucosamine 1-phosphate. alpha-D-Glucosamine 1-phosphate <=> D-Glucosamine 6-phosphate (R02060, EC 5.4.2.10). Catalysed by phosphoglucosamine mutase: glmM (GCM25873_26590).
3) alpha-D-Glucosamine 1-phosphate => N-Acetyl-alpha-D-glucosamine 1-phosphate. Acetyl-CoA + alpha-D-Glucosamine 1-phosphate <=> CoA + N-Acetyl-alpha-D-glucosamine 1-phosphate (R05332, EC 2.3.1.157). Catalysed by bifunctional UDP-N-acetylglucosamine pyrophosphorylase / glucosamine-1-phosphate N-acetyltransferase: GCM25873_16930.
4) N-Acetyl-alpha-D-glucosamine 1-phosphate => UDP-N-acetyl-alpha-D-glucosamine. UTP + N-Acetyl-alpha-D-glucosamine 1-phosphate <=> Diphosphate + UDP-N-acetyl-alpha-D-glucosamine (R00416, EC 2.7.7.23). Catalysed by bifunctional UDP-N-acetylglucosamine pyrophosphorylase / glucosamine-1-phosphate N-acetyltransferase: GCM25873_16930.
5) UDP-N-acetyl-alpha-D-glucosamine => UDP-N-acetyl-3-(1-carboxyvinyl)-D-glucosamine. Phosphoenolpyruvate + UDP-N-acetyl-alpha-D-glucosamine <=> UDP-N-acetyl-3-(1-carboxyvinyl)-D-glucosamine + Orthophosphate (R00660, EC 2.5.1.7). Catalysed by UDP-N-acetylglucosamine 1-carboxyvinyltransferase: murA (GCM25873_02970).
6) UDP-N-acetyl-3-(1-carboxyvinyl)-D-glucosamine => UDP-N-acetylmuramate. UDP-N-acetylmuramate + NAD+ <=> UDP-N-acetyl-3-(1-carboxyvinyl)-D-glucosamine + NADH + H+ (R03191, EC 1.3.1.98). Catalysed by UDP-N-acetylmuramate dehydrogenase: murB (GCM25873_25970). Alternatively: UDP-N-acetylmuramate + NADP+ <=> UDP-N-acetyl-3-(1-carboxyvinyl)-D-glucosamine + NADPH + H+ (R03192, EC 1.3.1.98). Catalysed by UDP-N-acetylmuramate dehydrogenase: murB.

UDP-Gal biosynthesis, Gal => UDP-Gal (module M00554, complete in this genome)
1) alpha-D-Galactose => alpha-D-Galactose 1-phosphate. ATP + alpha-D-Galactose <=> ADP + alpha-D-Galactose 1-phosphate (R01092, EC 2.7.1.6). Catalysed by galactokinase: galK (GCM25873_19340), GCM25873_27420.
2) alpha-D-Galactose 1-phosphate <=> UDP-alpha-D-galactose. UDP-glucose + alpha-D-Galactose 1-phosphate <=> D-Glucose 1-phosphate + UDP-alpha-D-galactose (R00955, EC 2.7.7.12). Catalysed by UDPglucose--hexose-1-phosphate uridylyltransferase: galT (GCM25873_19330).

GDP-Man biosynthesis, Fru-6P => GDP-Man (module M01000, complete in this genome)
1) D-Fructose 6-phosphate <=> D-Mannose 6-phosphate. Reaction R00772.
2) D-Mannose 6-phosphate <=> D-Mannose 1-phosphate (R01818, EC 5.4.2.8). Catalysed by phosphomannomutase: GCM25873_00210.
3) D-Mannose 1-phosphate <=> GDP-mannose. GTP + D-Mannose 1-phosphate <=> Diphosphate + GDP-mannose (R00885, EC 2.7.7.13). Catalysed by mannose-1-phosphate guanylyltransferase: GCM25873_15830.

Further reactions
- UDP-glucuronate => UDP-D-xylose. UDP-glucuronate <=> UDP-D-xylose + CO2 (R01384, EC 4.1.1.35). Catalysed by UDP-glucuronate decarboxylase: GCM25873_24960.
- alpha-D-Glucose 6-phosphate <=> beta-D-Fructose 6-phosphate (R02740, EC 5.3.1.9). Catalysed by glucose-6-phosphate isomerase: pgi (GCM25873_01590).
- alpha-D-Glucose 6-phosphate <=> D-Fructose 6-phosphate (R13199, EC 5.3.1.9). Catalysed by glucose-6-phosphate isomerase: pgi.
- D-Glucose 1-phosphate <=> ADP-glucose. ATP + D-Glucose 1-phosphate <=> Diphosphate + ADP-glucose (R00948, EC 2.7.7.27). Catalysed by glucose-1-phosphate adenylyltransferase: glgC (GCM25873_10130).
- D-Glucose 1-phosphate => dTDP-glucose. dTTP + D-Glucose 1-phosphate <=> Diphosphate + dTDP-glucose (R02328, EC 2.7.7.24). Catalysed by glucose-1-phosphate thymidylyltransferase: rmlA (GCM25873_21150).

Modules complete in this genome
- UDP-Gal biosynthesis, Gal => UDP-Gal (M00554)
- UDP-GlcNAc biosynthesis, prokaryotes, Fru-6P => UDP-GlcNAc (M00909)
- UDP-MurNAc biosynthesis, Fru-6P => UDP-MurNAc (M00995)
- GDP-Man biosynthesis, Fru-6P => GDP-Man (M01000)
